Organism: Arabidopsis thaliana
Source: MapMan bin assignment (Mercator4 X4, Ensembl Plants 39)

Genes assigned to this bin (1):
- PnsL3 (PsbQ-like 1)

MapMan bin: Photosynthesis > photophosphorylation > chlororespiration > NADH dehydrogenase-like (NDH) complex > lumen subcomplex L > PnsL3/PQL2 component
Identifier: 1.1.8.1.4.3
Parent bin: Photosynthesis > photophosphorylation > chlororespiration > NADH dehydrogenase-like (NDH) complex > lumen subcomplex L
